RHOG: predicted functional interactions
Reactome functional interaction network. Organism: Homo sapiens.

- RHOG has a predicted functional interaction (classifier score) with ARF6 (0.91), ARHGAP1 (0.91), ARHGAP32 (0.91), CDC42 (0.90), DAAM1 (0.91), DVL3 (0.91), FMNL1 (0.91), PARD6B (0.91), PLXNB2 (0.91), RAB18 (0.92), RAPGEF1 (0.91), RHOA (0.94), ROCK1 (0.91), ROCK2 (0.91), SCRIB (0.91).